Pathway: RNA polymerase - Rufibacter sp. DG15C
KEGG pathway rud03020
Organism: Rufibacter sp. DG15C (Prokaryotes > Bacteria > Bacteroidota > Rufibacter)
The steps and any description are KEGG's general ones. This genome's genes are matched to them by orthology.
Class: Genetic Information Processing > Transcription

## Genes
  rpoB (TH61_09550): DNA-directed RNA polymerase subunit beta [K03043; EC 2.7.7.6]
  TH61_09555: DNA-directed RNA polymerase subunit beta' [K03046; EC 2.7.7.6]
  TH61_09715: DNA-directed RNA polymerase subunit alpha [K03040; EC 2.7.7.6]
